Organism: Aquilegia oxysepala
Source: MapMan bin assignment (PLAZA 5.0)

Genes assigned to this bin (3):
- Aqoxy4G00164
- Aqoxy4G00028
- Aqoxy6G02194

MapMan bin: Cell cycle organisation > mitosis and meiosis > meiotic recombination > meiotic exit > meiotic exit regulator (MS5/TDM1)
Identifier: 13.3.5.6.1
Parent bin: Cell cycle organisation > mitosis and meiosis > meiotic recombination > meiotic exit
